Organism: Paenirhodobacter populi. Proteins placed by automatic annotation (unreviewed entries).

Member: tRNA (guanine(46)-N(7))-methyltransferase (EC 2.1.1.33). Genes: trmB (D2T33_09355, A0A443IVY5)
  guanosine(46) in tRNA + S-adenosyl-L-methionine = N(7)-methylguanosine(46) in tRNA + S-adenosyl-L-homocysteine [RHEA:42708]

Pathway: N(7)-methylguanine-tRNA biosynthesis (trna modification) in Paenirhodobacter populi.
